Gut microbiome atlas model msp_0365: D-Glutamine and D-glutamate metabolism
Organism: unclassified Lachnospiraceae (metagenomic species pangenome msp_0365)
3 reactions.
The model file names no subsystems; reactions are grouped by the subsystem or pathway that their identifiers have in BiGG, VMH, KEGG or MetaCyc, so a group may be only a fragment of its pathway.

- L-Glutamate ⇌ D-Glutamate in the cytosol. L-Glutamate racemase (EC 5.1.1.3), no gene assigned.
- ATP + D-Glutamate + UDP-N-acetylmuramoyl-L-alanine → ADP + Phosphate + H+ + UDP-N-acetylmuramoyl-L-alanyl-D-glutamate in the cytosol. UDP-N-acetylmuramoyl-L-alanine:D-glutamate ligase(ADP-forming) (EC 6.3.2.9), no gene assigned.
- ATP + L-Alanine + UDP-MurNAc → ADP + Phosphate + H+ + UDP-N-acetylmuramoyl-L-alanine in the cytosol. UDP-N-acetylmuramate:L-alanine ligase (ADP-forming) (EC 6.3.2.8), no gene assigned.